Tricarboxylic acid cycle in Thiorhodococcus minor

Class: Carbohydrate metabolism. Proteins placed by automatic annotation (unreviewed entries).

Sub-pathway: isocitrate from oxaloacetate
Step 1 of 2: citrate synthase (unknown stereospecificity) (EC 2.3.3.16); citrate (Si)-synthase (EC 2.3.3.1). Genes: G3446_05030 (A0A6M0JWE9)
  oxaloacetate + acetyl-CoA + H2O = citrate + CoA + H(+) [RHEA:16845]
Step 1 of 2: citrate synthase (unknown stereospecificity) (EC 2.3.3.16); citrate (Si)-synthase (EC 2.3.3.1); 2-methylcitrate synthase (EC 2.3.3.5). Genes: prpC (G3446_12650, A0A6M0K034)
  oxaloacetate + acetyl-CoA + H2O = citrate + CoA + H(+) [RHEA:16845]
  propanoyl-CoA + oxaloacetate + H2O = (2S,3S)-2-methylcitrate + CoA + H(+) [RHEA:23780]
Step 2 of 2: aconitate hydratase (EC 4.2.1.3). Genes: acnA (G3446_12335, A0A6M0JYS8)
  citrate = D-threo-isocitrate [RHEA:10336]

Sub-pathway: succinate from succinyl-CoA (ligase route)
Step 1 of 1: succinate--CoA ligase (ADP-forming) (EC 6.2.1.5); succinate--CoA ligase (GDP-forming) (EC 6.2.1.4). Genes: sucD (G3446_13505, A0A6M0JZH2), sucC (G3446_13500, A0A6M0K3J1)
  succinate + ATP + CoA = succinyl-CoA + ADP + phosphate [RHEA:17661]
  GTP + succinate + CoA = succinyl-CoA + GDP + phosphate [RHEA:22120]

Sub-pathway: fumarate from succinate (eukaryal route)
Step 1 of 1: succinate dehydrogenase (EC 1.3.5.1). Genes: sdhA (G3446_04550, A0A6M0JXU9)
  a quinone + succinate = fumarate + a quinol [RHEA:40523]

Not placed at a step:
Other members. Genes: sdhD (G3446_04545, A0A6M0JUH0)
